ω-hydroxylation of caprate and laurate

Organism: Zea mays
Source: MaizeCyc Gramene table (computationally predicted pathway/genome database)
The source copy stores no step order; order and directions below are inferred from shared metabolites.

Identifier: PWY-6465
Pathway class: Unusual Fatty Acid Biosynthesis
Evidence in the reference record: computational

Summary (from the reference record of this pathway):
Plant membranes have a large component of fatty acids, which help in controlling the permeability of the membrane to solutes moving in and out of cells. A number of cytochrome P450 enzymes participate in fatty acid biosynthesis. Similar to mammalian fatty acid biosynthetic enzymes, plants also posses ω-fatty acid hydroxylases. In A thaliana, a ω-fatty acid hydroxylase which catalyzes the ω-hydroxylation of saturated and unsaturated fatty acids [PMID 18544608]. Omega fatty acids are postulated to play major roles in plant development and plant defense. In Petunia x hybrida the characterization of diverse fatty acids in the flower development stages and the enzymes catalyzing them indicate a significant role in stigma-pollen recognition [PMID 10664841]. Hydroxylated fatty acids are components of cutin and suberin and play a protective role and deflecting microbial attack.

Reaction steps:
1. decanoyl-CoA + H2O => H+ + decanoate + coenzyme A (EC 3.1.2.2; RXN-9628)
   enzyme: Palmitoyl-protein hydrolase, encoded by GBWI-82171, GBWI-52914
   enzyme: Palmitoyl-CoA hydrolase, encoded by GBWI-68839, GBWI-58545, GBWI-67489
2. lauroyl-CoA + H2O => H+ + laurate + coenzyme A (EC 3.1.2.2; RXN-9627)
   enzyme: Palmitoyl-protein hydrolase, encoded by GBWI-82171, GBWI-52914
   enzyme: Palmitoyl-CoA hydrolase, encoded by GBWI-68839, GBWI-58545, GBWI-67489

Genes (5): GBWI-82171, GBWI-68839, GBWI-58545, GBWI-52914, GBWI-67489
